Aminoacyl-tRNA biosynthesis - Ruania alkalisoli
KEGG pathway halt00970
Organism: Ruania alkalisoli (Prokaryotes > Bacteria > Actinomycetota > Ruania)
Genes are placed on KEGG's reference pathway by orthology. The organism may not use every step.
Class: Genetic Information Processing > Translation

[Reactions]
  L-Tyrosine => L-Tyrosyl-tRNA(Tyr). ATP + L-Tyrosine + tRNA(Tyr) <=> AMP + Diphosphate + L-Tyrosyl-tRNA(Tyr) (R02918, EC 6.1.1.1). Catalysed by tyrosyl-tRNA synthetase: IM660_08285.
  L-Alanine => L-Alanyl-tRNA. ATP + L-Alanine + tRNA(Ala) <=> AMP + Diphosphate + L-Alanyl-tRNA (R03038, EC 6.1.1.7). Catalysed by alanyl-tRNA synthetase: alaS (IM660_09920).
  L-Arginine => L-Arginyl-tRNA(Arg). ATP + L-Arginine + tRNA(Arg) <=> AMP + Diphosphate + L-Arginyl-tRNA(Arg) (R03646, EC 6.1.1.19). Catalysed by arginyl-tRNA synthetase: argS (IM660_00505).
  L-Asparaginyl-tRNA(Asn) => L-Aspartyl-tRNA(Asn). L-Asparaginyl-tRNA(Asn) + L-Glutamate + Orthophosphate + ADP <=> L-Aspartyl-tRNA(Asn) + L-Glutamine + ATP + H2O (R04212, EC 6.3.5.6). Catalysed by aspartyl-tRNA(Asn)/glutamyl-tRNA(Gln) amidotransferase subunit A: IM660_14250, gatA (IM660_12975); aspartyl-tRNA(Asn)/glutamyl-tRNA(Gln) amidotransferase subunit B: gatB (IM660_12970); aspartyl-tRNA(Asn)/glutamyl-tRNA(Gln) amidotransferase subunit C: gatC (IM660_12980).
  L-Cysteine => L-Cysteinyl-tRNA(Cys). ATP + L-Cysteine + tRNA(Cys) <=> AMP + Diphosphate + L-Cysteinyl-tRNA(Cys) (R03650, EC 6.1.1.16). Catalysed by cysteinyl-tRNA synthetase: IM660_03835.
  Glutaminyl-tRNA => L-Glutamyl-tRNA(Gln). Glutaminyl-tRNA + L-Glutamate + Orthophosphate + ADP <=> L-Glutamyl-tRNA(Gln) + L-Glutamine + ATP + H2O (R03905, EC 6.3.5.7). Catalysed by aspartyl-tRNA(Asn)/glutamyl-tRNA(Gln) amidotransferase subunit A: IM660_14250, gatA; aspartyl-tRNA(Asn)/glutamyl-tRNA(Gln) amidotransferase subunit B: gatB; aspartyl-tRNA(Asn)/glutamyl-tRNA(Gln) amidotransferase subunit C: gatC.
  Glycine => Glycyl-tRNA(Gly). ATP + Glycine + tRNA(Gly) <=> AMP + Diphosphate + Glycyl-tRNA(Gly) (R03654, EC 6.1.1.14). Catalysed by glycyl-tRNA synthetase: IM660_10880.
  L-Histidine => L-Histidyl-tRNA(His). ATP + L-Histidine + tRNA(His) <=> AMP + Diphosphate + L-Histidyl-tRNA(His) (R03655, EC 6.1.1.21). Catalysed by histidyl-tRNA synthetase: IM660_09975.
  L-Isoleucine => L-Isoleucyl-tRNA(Ile). ATP + L-Isoleucine + tRNA(Ile) <=> AMP + Diphosphate + L-Isoleucyl-tRNA(Ile) (R03656, EC 6.1.1.5). Catalysed by isoleucyl-tRNA synthetase: IM660_07265.
  L-Leucine => L-Leucyl-tRNA. ATP + L-Leucine + tRNA(Leu) <=> AMP + Diphosphate + L-Leucyl-tRNA (R03657, EC 6.1.1.4). Catalysed by leucyl-tRNA synthetase: IM660_11105.
  L-Lysine => L-Lysyl-tRNA. ATP + L-Lysine + tRNA(Lys) <=> AMP + Diphosphate + L-Lysyl-tRNA (R03658, EC 6.1.1.6). Catalysed by lysyl-tRNA synthetase, class II: lysS (IM660_03700).
  L-Methionine => L-Methionyl-tRNA. ATP + L-Methionine + tRNA(Met) <=> AMP + Diphosphate + L-Methionyl-tRNA (R03659, EC 6.1.1.10). Catalysed by methionyl-tRNA synthetase: IM660_05030.
  L-Methionyl-tRNA + 10-Formyltetrahydrofolate <=> Tetrahydrofolate + N-Formylmethionyl-tRNA (R03940, EC 2.1.2.9). Catalysed by methionyl-tRNA formyltransferase: IM660_09765.
  L-Phenylalanine => L-Phenylalanyl-tRNA(Phe). ATP + L-Phenylalanine + tRNA(Phe) <=> AMP + Diphosphate + L-Phenylalanyl-tRNA(Phe) (R03660, EC 6.1.1.20). Catalysed by phenylalanyl-tRNA synthetase alpha chain: pheS (IM660_08145); phenylalanyl-tRNA synthetase beta chain: IM660_08150.
  L-Proline => L-Prolyl-tRNA(Pro). ATP + L-Proline + tRNA(Pro) <=> AMP + Diphosphate + L-Prolyl-tRNA(Pro) (R03661, EC 6.1.1.15). Catalysed by prolyl-tRNA synthetase: IM660_07570.
  L-Serine => L-Seryl-tRNA(Ser). ATP + L-Serine + tRNA(Ser) <=> AMP + Diphosphate + L-Seryl-tRNA(Ser) (R03662, EC 6.1.1.11). Catalysed by seryl-tRNA synthetase: serS (IM660_02540).
  L-Threonine => L-Threonyl-tRNA(Thr). ATP + L-Threonine + tRNA(Thr) <=> AMP + Diphosphate + L-Threonyl-tRNA(Thr) (R03663, EC 6.1.1.3). Catalysed by threonyl-tRNA synthetase: IM660_10080.
  L-Tryptophan => L-Tryptophanyl-tRNA(Trp). ATP + L-Tryptophan + tRNA(Trp) <=> AMP + Diphosphate + L-Tryptophanyl-tRNA(Trp) (R03664, EC 6.1.1.2). Catalysed by tryptophanyl-tRNA synthetase: trpS (IM660_13195).
  L-Valine => L-Valyl-tRNA(Val). ATP + L-Valine + tRNA(Val) <=> AMP + Diphosphate + L-Valyl-tRNA(Val) (R03665, EC 6.1.1.9). Catalysed by valyl-tRNA synthetase: valS (IM660_07135).
  L-Aspartate => L-Aspartyl-tRNA(Asp). tRNA(Asp) + L-Aspartate + ATP <=> L-Aspartyl-tRNA(Asp) + Diphosphate + AMP (R05577, EC 6.1.1.12). Catalysed by aspartyl-tRNA synthetase: aspS (IM660_09955).
  L-Glutamate => L-Glutamyl-tRNA(Glu). tRNA(Glu) + L-Glutamate + ATP <=> L-Glutamyl-tRNA(Glu) + Diphosphate + AMP (R05578, EC 6.1.1.17). Catalysed by glutamyl-tRNA synthetase: IM660_12580.
  L-Serine => L-Seryl-tRNA(Sec). ATP + L-Serine + tRNA(Sec) <=> AMP + Diphosphate + L-Seryl-tRNA(Sec) (R08218, EC 6.1.1.11). Catalysed by seryl-tRNA synthetase: serS.

[Other genes on the map]
  IM660_04410: tRNA-Ala [K14218]
  IM660_12155: tRNA-Ala [K14218]
  IM660_00050: tRNA-Ala [K14218]
  IM660_04340: tRNA-Arg [K14219]
  IM660_06860: tRNA-Arg [K14219]
  IM660_02620: tRNA-Arg [K14219]
  IM660_13450: tRNA-Arg [K14219]
  IM660_10835: tRNA-Asn [K14220]
  IM660_16550: tRNA-Asp [K14221]
  IM660_10090: tRNA-Cys [K14222]
  IM660_05085: tRNA-Gln [K14223]
  IM660_12520: tRNA-Gln [K14223]
  IM660_16545: tRNA-Glu [K14224]
  IM660_12515: tRNA-Glu [K14224]
  IM660_10095: tRNA-Gly [K14225]
  IM660_07040: tRNA-Gly [K14225]
  IM660_17605: tRNA-Gly [K14225]
  IM660_06745: tRNA-His [K14226]
  IM660_00045: tRNA-Ile [K14227]
  IM660_08960: tRNA-Leu [K14228]
  IM660_08755: tRNA-Leu [K14228]
  IM660_00670: tRNA-Leu [K14228]
  IM660_14860: tRNA-Leu [K14228]
  IM660_06540: tRNA-Leu [K14228]
  IM660_06580: tRNA-Lys [K14229]
  IM660_16410: tRNA-Lys [K14229]
  IM660_10845: tRNA-Ile [K14230]
  IM660_05850: tRNA-Met [K14230]
  IM660_15410: tRNA-Met [K14230]
  IM660_16555: tRNA-Phe [K14231]
  IM660_09235: tRNA-Pro [K14232]
  IM660_07035: tRNA-Pro [K14232]
  IM660_03280: tRNA-Pro [K14232]
  IM660_02580: tRNA-Ser [K14233]
  IM660_03070: tRNA-Ser [K14233]
  IM660_02930: tRNA-Ser [K14233]
  IM660_02570: tRNA-Ser [K14233]
  IM660_15415: tRNA-Thr [K14234]
  IM660_03920: tRNA-Thr [K14234]
  IM660_03510: tRNA-Thr [K14234]
  IM660_15340: tRNA-Trp [K14235]
  IM660_15425: tRNA-Tyr [K14236]
  IM660_10105: tRNA-Val [K14237]
  IM660_10085: tRNA-Val [K14237]
  IM660_10750: tRNA-Val [K14237]
